MapMan bin: Protein modification > phosphorylation > TKL protein kinase superfamily > URK kinase families > protein kinase (URK-1)
Species: Beta vulgaris subsp. vulgaris
Database: MapMan bin assignment (MapMan store resource 534)
Identifier: 18.4.1.29.1
Parent bin: Protein modification > phosphorylation > TKL protein kinase superfamily > URK kinase families

Genes assigned to this bin (2):
- bv7_171280_inrt
- bv9_216070_kken
